Organism: Aspergillus taichungensis. Proteins placed by automatic annotation (unreviewed entries).

Sub-pathway: allantoate from (S)-allantoin
Step 1 of 1: allantoinase (EC 3.5.2.5). Genes: BDW42DRAFT_161609 (A0A2J5I581)
  (S)-allantoin + H2O = allantoate + H(+) [RHEA:17029]

Pathway: (S)-allantoin degradation (nitrogen metabolism) in Aspergillus taichungensis.
